Protoporphyrin-IX biosynthesis in Paracoccus subflavus

Class: Porphyrin-containing compound metabolism. Proteins placed by automatic annotation (unreviewed entries).

Sub-pathway: 5-aminolevulinate from glycine
Step 1 of 1: 5-aminolevulinate synthase (EC 2.3.1.37). Genes: hemA (EYE42_06130, A0A4Q9G292)
  succinyl-CoA + glycine + H(+) = 5-aminolevulinate + CO2 + CoA [RHEA:12921]

Sub-pathway: coproporphyrinogen-III from 5-aminolevulinate
Step 1 of 4: porphobilinogen synthase (EC 4.2.1.24). Genes: hemB (EYE42_02405, A0A4V2JCV2)
  2 5-aminolevulinate = porphobilinogen + 2 H2O + H(+) [RHEA:24064]
Step 2 of 4: hydroxymethylbilane synthase (EC 2.5.1.61). Genes: hemC (EYE42_07445, A0A4Q9G895)
  4 porphobilinogen + H2O = hydroxymethylbilane + 4 NH4(+) [RHEA:13185]
Step 4 of 4: uroporphyrinogen decarboxylase (EC 4.1.1.37). Genes: hemE (EYE42_07440, A0A4Q9G188)
  uroporphyrinogen III + 4 H(+) = coproporphyrinogen III + 4 CO2 [RHEA:19865]

Sub-pathway: protoporphyrinogen-IX from coproporphyrinogen-III (AdoMet route)
Step 1 of 1: coproporphyrinogen dehydrogenase (EC 1.3.98.3). Genes: hemN (EYE42_04010, A0A4V2JCM2)
  coproporphyrinogen III + 2 S-adenosyl-L-methionine = protoporphyrinogen IX + 2 5'-deoxyadenosine + 2 L-methionine + 2 CO2 [RHEA:15425]

Sub-pathway: protoporphyrin-IX from protoporphyrinogen-IX
Step 1 of 1. Genes: EYE42_11720 (A0A4Q9FYH6), hemJ (EYE42_08275, A0A4V2JCA2)
  protoporphyrinogen IX + 3 A = protoporphyrin IX + 3 AH2 [RHEA:62000]
